AMP biosynthesis via de novo pathway in Aurantiacibacter atlanticus

Class: Purine metabolism. Proteins placed by automatic annotation (unreviewed entries).

Sub-pathway: AMP from IMP
Step 1 of 2: adenylosuccinate synthase (EC 6.3.4.4). Genes: purA (CP97_06495, A0A0H4VBG1)
  IMP + L-aspartate + GTP = N(6)-(1,2-dicarboxyethyl)-AMP + GDP + phosphate + 2 H(+) [RHEA:15753]
Step 2 of 2: adenylosuccinate lyase (EC 4.3.2.2). Genes: CP97_07725 (A0A0H4VGI8)
  N(6)-(1,2-dicarboxyethyl)-AMP = fumarate + AMP [RHEA:16853]
  (2S)-2-[5-amino-1-(5-phospho-beta-D-ribosyl)imidazole-4-carboxamido]succinate = 5-amino-1-(5-phospho-beta-D-ribosyl)imidazole-4-carboxamide + fumarate [RHEA:23920]
